Pathway: Protein export - Candidatus Saccharimonas aalborgensis
KEGG pathway saal03060
Organism: Candidatus Saccharimonas aalborgensis (Prokaryotes > Bacteria > Bacteria incertae sedis > Saccharimonas)
The steps and any description are KEGG's general ones. This genome's genes are matched to them by orthology.
Class: Genetic Information Processing > Folding, sorting and degradation

[Genes]
  secA (L336_0763): translocase binding subunit (ATPase) [K03070; EC 7.4.2.8]
  secE (L336_0969): preprotein translocase subunit SecE [K03073]
  secG (L336_0216): preprotein translocase subunit SecG [K03075]
  secY (L336_1000): preprotein translocase subunit SecY [K03076]
  lepB (L336_0735): signal peptidase I [K03100; EC 3.4.21.89]
  L336_0520: YidC/Oxa1 family membrane protein insertase [K03217]
  L336_0433: membrane protein of unknown function [K13280; EC 3.4.21.89]
